Protoporphyrin-IX biosynthesis in Leptobrachium leishanense

Class: Porphyrin-containing compound metabolism. Proteins placed by automatic annotation (unreviewed entries).

Sub-pathway: 5-aminolevulinate from glycine
Step 1 of 1: 5-aminolevulinate synthase (EC 2.3.1.37). Genes: ALAS2 (A0A8C5PLR1), ALAS1 (A0A8C5R458)
  succinyl-CoA + glycine + H(+) = 5-aminolevulinate + CO2 + CoA [RHEA:12921]

Sub-pathway: coproporphyrinogen-III from 5-aminolevulinate
Step 2 of 4: hydroxymethylbilane synthase (EC 2.5.1.61). Genes: HMBS (A0A8C5PIB0)
  4 porphobilinogen + H2O = hydroxymethylbilane + 4 NH4(+) [RHEA:13185]
Step 3 of 4: uroporphyrinogen-III synthase (EC 4.2.1.75). Genes: UROS (A0A8C5PWK9)
  hydroxymethylbilane = uroporphyrinogen III + H2O [RHEA:18965]
Step 4 of 4: uroporphyrinogen decarboxylase (EC 4.1.1.37). Genes: ENSLLEG00000025573.1 (A0A8C5QLW5), ENSLLEG00000025932.1 (A0A8C5WIG5)
  uroporphyrinogen III + 4 H(+) = coproporphyrinogen III + 4 CO2 [RHEA:19865]
  uroporphyrinogen I + 4 H(+) = coproporphyrinogen I + 4 CO2 [RHEA:31239]

Sub-pathway: protoporphyrinogen-IX from coproporphyrinogen-III (O2 route)
Step 1 of 1: coproporphyrinogen oxidase (EC 1.3.3.3). Genes: CPOX (A0A8C5LRA6)
  coproporphyrinogen III + O2 + 2 H(+) = protoporphyrinogen IX + 2 CO2 + 2 H2O [RHEA:18257]

Sub-pathway: protoporphyrin-IX from protoporphyrinogen-IX
Step 1 of 1: protoporphyrinogen oxidase (EC 1.3.3.4). Genes: PPOX (A0A8C5PPJ6)
  protoporphyrinogen IX + 3 O2 = protoporphyrin IX + 3 H2O2 [RHEA:25576]

Not placed at a step:
Other members. Genes: HMBS (A0A8C5PHZ8)
